Organism: Natronococcus jeotgali DSM 18795. Proteins placed by automatic annotation (unreviewed entries).

Sub-pathway: AMP from IMP
Step 1 of 2: adenylosuccinate synthase (EC 6.3.4.4). Genes: purA (C492_19249, L9WSE6)
  IMP + L-aspartate + GTP = N(6)-(1,2-dicarboxyethyl)-AMP + GDP + phosphate + 2 H(+) [RHEA:15753]
Step 2 of 2: adenylosuccinate lyase (EC 4.3.2.2). Genes: C492_20385 (L9WQM1)
  N(6)-(1,2-dicarboxyethyl)-AMP = fumarate + AMP [RHEA:16853]
  (2S)-2-[5-amino-1-(5-phospho-beta-D-ribosyl)imidazole-4-carboxamido]succinate = 5-amino-1-(5-phospho-beta-D-ribosyl)imidazole-4-carboxamide + fumarate [RHEA:23920]

Pathway: AMP biosynthesis via de novo pathway (purine metabolism) in Natronococcus jeotgali DSM 18795.
